Organism: Tripterygium wilfordii
Source: MapMan bin assignment (PLAZA 5.0)

Genes assigned to this bin (19):
TWI09G0638, TWI12G0780, TWI23G0054, TWI23G1048, TWI31G0596, TWI32G0550, TWI34G0900, TWI38G0368, TWI39G1271, TWI53G0006, TWI53G0332, TWI56G0467, TWI59G0500, TWI59G1253, TWI60G0073, TWI60G0697, TWI73G0042, TWI75G0455, TWI81G0133

MapMan bin: Protein modification > phosphorylation > CMGC protein kinase superfamily > CDK protein kinase families > protein kinase (CDK9)
Identifier: 18.4.3.1.8
Parent bin: Protein modification > phosphorylation > CMGC protein kinase superfamily > CDK protein kinase families
